MapMan bin: Protein homeostasis > autophagy > phagophore expansion > membrane shuttling > ATG9-transport factor (ATG27)
Species: Phyllostachys edulis
Database: MapMan bin assignment (PLAZA 5.0)
Identifier: 19.3.3.5.2
Parent bin: Protein homeostasis > autophagy > phagophore expansion > membrane shuttling

Genes assigned to this bin (2):
- PH02Gene12945
- PH02Gene00038
